Inositol phosphate metabolism in Nitrososphaera viennensis EN76
Subsystem of KBase model GCF_000698785.1, a genome-scale metabolic model of Nitrososphaera viennensis EN76. It holds 3 reactions and 3 genes.
The model file names no subsystems; reactions are grouped by the subsystem or pathway that their identifiers have in BiGG, VMH, KEGG or MetaCyc, so a group may be only a fragment of its pathway.

1. 1D-myo-Inositol 1-phosphate phosphohydrolase (rxn00881_c0), EC 3.1.3.25
   H2O + Inositol 1-phosphate → Phosphate + L-Inositol  (cytosol)
   Genes: NVIE_RS10590 and NVIE_RS12075
   KEGG R01185

2. myo-Inositol-1-phosphate synthase (rxn00609_c0)
   Inositol 1-phosphate ⇌ D-glucose-6-phosphate  (cytosol)
   Genes: NVIE_RS01590

3. 1D-myo-Inositol 4-phosphate phosphohydrolase (rxn00882_c0), EC 3.1.3.25
   H2O + Inositol 4-phosphate → Phosphate + L-Inositol  (cytosol)
   Genes: NVIE_RS10590 and NVIE_RS12075
   KEGG R01186